Pathway: Pyruvate metabolism - Agathobaculum sp. NTUH-O15-33
KEGG pathway agat00620
Organism: Agathobaculum sp. NTUH-O15-33 (Prokaryotes > Bacteria > Clostridia > Agathobaculum)
Genes are placed on KEGG's reference pathway by orthology. The organism may not use every step.
Class: Metabolism > Carbohydrate metabolism

## Pyruvate oxidation, pyruvate => acetyl-CoA (module M00307, complete in this genome)
Step 1: Pyruvate + Thiamin diphosphate => 2-(alpha-Hydroxyethyl)thiamine diphosphate. Reaction R00014. No gene is listed for this step.
Step 2: 2-(alpha-Hydroxyethyl)thiamine diphosphate + Enzyme N6-(lipoyl)lysine => [Dihydrolipoyllysine-residue acetyltransferase] S-acetyldihydrolipoyllysine + Thiamin diphosphate. Reaction R03270. No gene is listed for this step.
Step 3: [Dihydrolipoyllysine-residue acetyltransferase] S-acetyldihydrolipoyllysine <=> Acetyl-CoA + Enzyme N6-(dihydrolipoyl)lysine. Acetyl-CoA + Enzyme N6-(dihydrolipoyl)lysine <=> CoA + [Dihydrolipoyllysine-residue acetyltransferase] S-acetyldihydrolipoyllysine (R02569, EC 2.3.1.12). Catalysed by pyruvate dehydrogenase E2 component (dihydrolipoyllysine-residue acetyltransferase): RWV98_10335.
* Alternative to steps 1-3: Pyruvate => Acetyl-CoA. Pyruvate + CoA + NAD+ <=> Acetyl-CoA + CO2 + NADH + H+ (R00209, EC 1.2.1.104). Catalysed by dihydrolipoyl dehydrogenase: lpdA (RWV98_10340); pyruvate dehydrogenase E2 component (dihydrolipoyllysine-residue acetyltransferase): RWV98_10335. Alternatively: 2 Reduced ferredoxin + Acetyl-CoA + CO2 + 2 H+ <=> 2 Oxidized ferredoxin + Pyruvate + CoA (R01196, EC 1.2.7.1). Catalysed by pyruvate-ferredoxin/flavodoxin oxidoreductase: nifJ (RWV98_14015), nifJ (RWV98_17475). Alternatively: Pyruvate + CoA + Oxidized flavodoxin <=> Acetyl-CoA + CO2 + Reduced flavodoxin (R10866, EC 1.2.8.1). Catalysed by pyruvate-ferredoxin/flavodoxin oxidoreductase: nifJ.
Step 4: Enzyme N6-(dihydrolipoyl)lysine <=> Enzyme N6-(lipoyl)lysine. Enzyme N6-(dihydrolipoyl)lysine + NAD+ <=> Enzyme N6-(lipoyl)lysine + NADH + H+ (R07618, EC 1.8.1.4). Catalysed by dihydrolipoyl dehydrogenase: lpdA.

## Phosphate acetyltransferase-acetate kinase pathway, acetyl-CoA => acetate (module M00579, complete in this genome)
Step 1: Acetyl-CoA <=> Acetyl phosphate. Acetyl-CoA + Orthophosphate <=> CoA + Acetyl phosphate (R00230, EC 2.3.1.8). Catalysed by phosphate acetyltransferase: pta (RWV98_08840).
Step 2: Acetyl phosphate <=> Acetate. ATP + Acetate <=> ADP + Acetyl phosphate (R00315, EC 2.7.2.1). Catalysed by acetate kinase: RWV98_02050.

## Further reactions
* Phosphoenolpyruvate => Pyruvate. ATP + Pyruvate <=> ADP + Phosphoenolpyruvate (R00200, EC 2.7.1.40). Catalysed by pyruvate kinase: pyk (RWV98_02650).
* Acetyl-CoA + Formate <=> Pyruvate. Acetyl-CoA + Formate <=> CoA + Pyruvate (R00212, EC 2.3.1.54). Catalysed by formate C-acetyltransferase: pflB (RWV98_18490).
* Acetyl-CoA => Acetoacetyl-CoA. 2 Acetyl-CoA <=> CoA + Acetoacetyl-CoA (R00238, EC 2.3.1.9). Catalysed by acetyl-CoA C-acetyltransferase: RWV98_06140.
* (S)-Malate <=> Pyruvate. (S)-Malate + NAD+ <=> Pyruvate + CO2 + NADH + H+ (R00214, EC 1.1.1.38). Catalysed by malate dehydrogenase (oxaloacetate-decarboxylating): RWV98_08570.
* Pyruvate => Oxaloacetate. ATP + Pyruvate + HCO3- <=> ADP + Orthophosphate + Oxaloacetate (R00344, EC 6.4.1.1). Catalysed by pyruvate carboxylase: RWV98_17420.
* Acetyl-CoA => Malonyl-CoA. ATP + Acetyl-CoA + HCO3- <=> ADP + Orthophosphate + Malonyl-CoA (R00742, EC 6.4.1.2). Catalysed by acetyl-CoA carboxylase, biotin carboxylase subunit: accC (RWV98_03805); acetyl-CoA carboxylase carboxyl transferase subunit alpha: accA (RWV98_03815); acetyl-CoA carboxylase carboxyl transferase subunit beta: accD (RWV98_03810); acetyl-CoA carboxylase biotin carboxyl carrier protein: accB (RWV98_03795).
* Acetyl-CoA <=> Acetate. Acetyl-CoA + Propanoate <=> Acetate + Propanoyl-CoA (R00928, EC 2.8.3.1). Catalysed by propionate CoA-transferase: RWV98_06145.
* Acetyl-CoA => alpha-Isopropylmalate. alpha-Isopropylmalate + CoA <=> Acetyl-CoA + 3-Methyl-2-oxobutanoic acid + H2O (R01213, EC 2.3.3.13). Catalysed by 2-isopropylmalate synthase: RWV98_09370.
* Phosphoenolpyruvate => Pyruvate. Nucleoside triphosphate + Pyruvate <=> NDP + Phosphoenolpyruvate (R02320, EC 2.7.1.40). Catalysed by pyruvate kinase: pyk.
* Oxaloacetate => Pyruvate. Oxaloacetate + 2 Sodium cation <=> Pyruvate + CO2 + 2 Sodium cation (R12212, EC 7.2.4.2). Catalysed by oxaloacetate decarboxylase (Na+ extruding) subunit alpha: RWV98_06075; carboxybiotin decarboxylase: RWV98_01635, RWV98_06090.
* (S)-Malate <=> Fumarate. (S)-Malate <=> Fumarate + H2O (R01082, EC 4.2.1.2). Catalysed by fumarate hydratase subunit beta: RWV98_13215.
* (S)-Lactate <=> Pyruvate. (S)-Lactate + NAD+ <=> Pyruvate + NADH + H+ (R00703, EC 1.1.1.27). Catalysed by L-lactate dehydrogenase: RWV98_12955.
* Acetaldehyde <=> Acetate. Acetaldehyde + NAD+ + H2O <=> Acetate + NADH + H+ (R00710, EC 1.2.1.3). Catalysed by aldehyde dehydrogenase (NAD+): RWV98_04200.
* (R)-S-Lactoylglutathione => (R)-Lactate. (R)-S-Lactoylglutathione + H2O <=> Glutathione + (R)-Lactate (R01736, EC 3.1.2.6). Catalysed by hydroxyacylglutathione hydrolase: RWV98_11140.
* (R)-S-Lactoylglutathione <=> Methylglyoxal. (R)-S-Lactoylglutathione <=> Glutathione + Methylglyoxal (R02530, EC 4.4.1.5). Catalysed by lactoylglutathione lyase: RWV98_08495, RWV98_13380, RWV98_16510.

## Other genes on the map
* RWV98_06585: fumarylacetoacetate hydrolase family protein [K29029; EC 5.3.2.2]

## Modules complete in this genome
* Phosphate acetyltransferase-acetate kinase pathway, acetyl-CoA => acetate (M00579)
* Pyruvate oxidation, pyruvate => acetyl-CoA (M00307)
